Beta-alanine biosynthesis II

Organism: Avena sativa
Source: Plant Reactome R-ASA-1119445; GO: obsolete beta-alanine biosynthetic process via 3-hydroxypropionate (GO:0033395)

Inferred computationally, by protein orthology, from the curated rice pathway; names of forms and residue numbers follow that pathway's proteins.

Parent pathway: Amino acid biosynthesis

Steps (the source gives no order; links and order are inferred where one step's product is used by another):

Reaction 1: FAD+propionyl-CoA->FADH2+Aacrylyl-CoA
FAD + PROP-CoA => FADH2 + acryloyl-CoA
Compartment: mitochondrial matrix
Catalysed by: Homologues of acyl-coenzyme A oxidase (LOC_OS11G39220.1), oxidoreductase activity, acting on the CH-CH group of donors (EC 1.3)
Where:
  PROP-CoA = propionyl-CoA(4-)
  Homologues of acyl-coenzyme A oxidase (LOC_OS11G39220.1) = any of AVESA.00001b.r3.3Dg0000485, AVESA.00001b.r3.4Dg0000337
Next: step 2

Reaction 2: acrylyl-CoA+H2O->3-hydroxypropionyl-CoA
acryloyl-CoA + H2O => 3-hydroxypropionyl-CoA
Compartment: mitochondrial matrix
Catalysed by: Homologues of enoyl-CoA hydratase (LOC_Os02g17390), enoyl-CoA hydratase activity (EC 4.2.1.17)
Where:
  3-hydroxypropionyl-CoA = 3-hydroxypropanoyl-CoA
  Homologues of enoyl-CoA hydratase (LOC_Os02g17390) = any of AVESA.00001b.r3.6Ag0000549, AVESA.00001b.r3.6Dg0000270, AVESA.00001b.r3.6Cg0002380

Members (5): AVESA.00001b.r3.3Dg0000485, AVESA.00001b.r3.4Dg0000337, AVESA.00001b.r3.6Ag0000549, AVESA.00001b.r3.6Cg0002380, AVESA.00001b.r3.6Dg0000270